# Glyoxylate and dicarboxylate metabolism - Rhizobium binxianense
KEGG pathway rbin00630
Organism: Rhizobium binxianense (Prokaryotes > Bacteria > Alphaproteobacteria > Rhizobium)
Derived from the reference map by orthology, which does not show that the pathway is active here.
Class: Metabolism > Carbohydrate metabolism

Glyoxylate cycle (module M00012, complete in this genome)
1) Acetyl-CoA + Oxaloacetate <=> Citrate. Citrate + CoA <=> Acetyl-CoA + H2O + Oxaloacetate (R00351, EC 2.3.3.1). Catalysed by citrate synthase: gltA (PO860_08350), PO860_09345, PO860_09350.
2) Citrate <=> cis-Aconitate. Citrate <=> cis-Aconitate + H2O (R01325, EC 4.2.1.3). Catalysed by aconitate hydratase A / 2-methylisocitrate dehydratase: acnA (PO860_19305).
3) cis-Aconitate <=> Isocitrate. Isocitrate <=> cis-Aconitate + H2O (R01900, EC 4.2.1.3). Catalysed by aconitate hydratase A / 2-methylisocitrate dehydratase: acnA.
4) Isocitrate => Glyoxylate. Isocitrate <=> Succinate + Glyoxylate (R00479, EC 4.1.3.1). Catalysed by isocitrate/methylisocitrate lyase: aceA (PO860_01880).
5) Acetyl-CoA + Glyoxylate <=> (S)-Malate. (S)-Malate + CoA <=> Acetyl-CoA + H2O + Glyoxylate (R00472, EC 2.3.3.9). Catalysed by malate synthase: PO860_20535.
6) (S)-Malate <=> Oxaloacetate. (S)-Malate + NAD+ <=> Oxaloacetate + NADH + H+ (R00342, EC 1.1.1.37). Catalysed by malate dehydrogenase: mdh (PO860_19040).

Propanoyl-CoA metabolism, propanoyl-CoA => succinyl-CoA (module M00741, partly present)
1) Propanoyl-CoA => (S)-Methylmalonyl-CoA. ATP + Propanoyl-CoA + HCO3- <=> ADP + Orthophosphate + (S)-Methylmalonyl-CoA (R01859, EC 6.4.1.3). Catalysed by propionyl-CoA carboxylase alpha subunit: PO860_09575; propionyl-CoA carboxylase beta subunit: PO860_09605.
2) (S)-Methylmalonyl-CoA => (R)-Methylmalonyl-CoA. (R)-Methylmalonyl-CoA <=> (S)-Methylmalonyl-CoA (R02765, EC 5.1.99.1). Catalysed by methylmalonyl-CoA/ethylmalonyl-CoA epimerase: mce (PO860_06310).
3) (R)-Methylmalonyl-CoA => Succinyl-CoA. Reaction R00833. No gene is listed for this step.

Further reactions
- Acetyl-CoA => Acetoacetyl-CoA. 2 Acetyl-CoA <=> CoA + Acetoacetyl-CoA (R00238, EC 2.3.1.9). Catalysed by acetyl-CoA C-acetyltransferase: PO860_01110, PO860_19725.
- Acetoacetyl-CoA => (R)-3-Hydroxybutanoyl-CoA. (R)-3-Hydroxybutanoyl-CoA + NADP+ <=> Acetoacetyl-CoA + NADPH + H+ (R01977, EC 1.1.1.36). Catalysed by acetoacetyl-CoA reductase: PO860_19720.
- (2S)-Ethylmalonyl-CoA <=> (2R)-Ethylmalonyl-CoA (R09979, EC 5.1.99.1). Catalysed by methylmalonyl-CoA/ethylmalonyl-CoA epimerase: mce.
- 2-Phosphoglycolate => Glycolate. 2-Phosphoglycolate + H2O <=> Glycolate + Orthophosphate (R01334, EC 3.1.3.18). Catalysed by phosphoglycolate phosphatase: PO860_02505, PO860_09620, PO860_10335.
- Glycolate + Oxygen <=> Glyoxylate + Hydrogen peroxide (R00475, EC 1.1.3.15). Catalysed by glycolate dehydrogenase FAD-linked subunit: PO860_02300; glycolate dehydrogenase FAD-binding subunit: glcE (PO860_02305); glycolate dehydrogenase iron-sulfur subunit: glcF (PO860_02310).
- Hydrogen peroxide => Oxygen. 2 Hydrogen peroxide <=> Oxygen + 2 H2O (R00009, EC 1.11.1.6). Catalysed by catalase: PO860_07365.
- Glycine => L-Serine. 5,10-Methylenetetrahydrofolate + Glycine + H2O <=> Tetrahydrofolate + L-Serine (R00945, EC 2.1.2.1). Catalysed by glycine hydroxymethyltransferase: PO860_05770.
- Hydroxypyruvate => D-Glycerate. D-Glycerate + NAD+ <=> Hydroxypyruvate + NADH + H+ (R01388, EC 1.1.1.26, 1.1.1.81). Catalysed by glyoxylate reductase: PO860_21020; glyoxylate/hydroxypyruvate reductase: PO860_21235.
- Hydroxypyruvate => D-Glycerate. D-Glycerate + NADP+ <=> Hydroxypyruvate + NADPH + H+ (R01392, EC 1.1.1.79, 1.1.1.81). Catalysed by glyoxylate/hydroxypyruvate reductase: PO860_21235.
- Glycine => Ammonia. Glycine + Tetrahydrofolate + NAD+ <=> 5,10-Methylenetetrahydrofolate + Ammonia + CO2 + NADH + H+ (R01221, EC 1.4.1.27). Catalysed by glycine cleavage system P protein (glycine dehydrogenase): gcvP (PO860_09660); dihydrolipoyl dehydrogenase: lpdA (PO860_08410), lpdA (PO860_18985); glycine cleavage system T protein (aminomethyltransferase): gcvT (PO860_09650); glycine cleavage system H protein: gcvH (PO860_09655).
- Formate <=> CO2. Formate + NAD+ <=> H+ + CO2 + NADH (R00519, EC 1.17.1.9). Catalysed by formate dehydrogenase major subunit: fdhF (PO860_18845); formate dehydrogenase iron-sulfur subunit: PO860_18850; formate dehydrogenase subunit delta: PO860_18835; formate dehydrogenase subunit gamma: PO860_18855.
- Glycolate <=> Glyoxylate. Glycolate + NADP+ <=> Glyoxylate + NADPH + H+ (R00465, EC 1.1.1.79). Catalysed by glyoxylate/hydroxypyruvate reductase: PO860_21235.
- Glycolate => Glyoxylate. Glycolate + Acceptor <=> Glyoxylate + Reduced acceptor (R00476, EC 1.1.99.14). Catalysed by glycolate dehydrogenase FAD-linked subunit: PO860_02300; glycolate dehydrogenase FAD-binding subunit: glcE; glycolate dehydrogenase iron-sulfur subunit: glcF.
- Glycolate <=> Glyoxylate. Glycolate + NAD+ <=> Glyoxylate + NADH + H+ (R00717, EC 1.1.1.26). Catalysed by glyoxylate reductase: PO860_21020.
- L-Glutamate => L-Glutamine. ATP + L-Glutamate + Ammonia <=> ADP + Orthophosphate + L-Glutamine (R00253, EC 6.3.1.2). Catalysed by glutamine synthetase: PO860_01840, PO860_04855, glnA (PO860_08950), PO860_13655, PO860_14780.
- Hydroxypyruvate <=> 2-Hydroxy-3-oxopropanoate (R01394, EC 5.3.1.22). Catalysed by hydroxypyruvate isomerase: PO860_02235, PO860_16085.
- D-Glycerate <=> 2-Hydroxy-3-oxopropanoate. D-Glycerate + NAD+ <=> 2-Hydroxy-3-oxopropanoate + NADH + H+ (R01745, EC 1.1.1.60). Catalysed by 2-hydroxy-3-oxopropionate reductase: PO860_15990.
- D-Glycerate <=> 2-Hydroxy-3-oxopropanoate. D-Glycerate + NADP+ <=> 2-Hydroxy-3-oxopropanoate + NADPH + H+ (R01747, EC 1.1.1.60). Catalysed by 2-hydroxy-3-oxopropionate reductase: PO860_15990.
- D-Glycerate => 2-Phospho-D-glycerate. D-Glycerate + ATP <=> 2-Phospho-D-glycerate + ADP (R08572, EC 2.7.1.165). Catalysed by glycerate 2-kinase: PO860_07330.
- Acetate => Acetyl-CoA. ATP + Acetate + CoA <=> AMP + Diphosphate + Acetyl-CoA (R00235, EC 6.2.1.1). Catalysed by acetyl-CoA synthetase: PO860_18395, acs (PO860_20195).
- 4-Hydroxy-2-oxoglutarate <=> Pyruvate + Glyoxylate (R00470, EC 4.1.3.42). Catalysed by 2-dehydro-3-deoxyphosphogluconate aldolase / (4S)-4-hydroxy-2-oxoglutarate aldolase: PO860_17595.
- N-Formylderivatives => Formate. 10-Formyltetrahydrofolate + H2O <=> Formate + Tetrahydrofolate (R00944, EC 3.5.1.10). Catalysed by formyltetrahydrofolate deformylase: purU (PO860_04725), purU (PO860_21460).

Modules complete in this genome
- Glyoxylate cycle (M00012)
- Glycine cleavage system (M00621)
